# Monobactam biosynthesis - Paraburkholderia pallida
KEGG pathway ppai00261
Organism: Paraburkholderia pallida (Prokaryotes > Bacteria > Betaproteobacteria > Paraburkholderia)
Derived from the reference map by orthology, which does not show that the pathway is active here.
Class: Metabolism > Biosynthesis of other secondary metabolites

## Reactions
* L-Aspartate => 4-Phospho-L-aspartate. ATP + L-Aspartate <=> ADP + 4-Phospho-L-aspartate (R00480, EC 2.7.2.4). Catalysed by aspartate kinase: E1956_11700.
* Sulfate => Adenylyl sulfate. ATP + Sulfate <=> Diphosphate + Adenylyl sulfate (R00529, EC 2.7.7.4). Catalysed by bifunctional enzyme CysN/CysC: cysN (E1956_28085); sulfate adenylyltransferase subunit 1: E1956_14605; sulfate adenylyltransferase subunit 2: cysD (E1956_14610), cysD (E1956_28090).
* Pyruvate + L-Aspartate 4-semialdehyde => (2S,4S)-4-Hydroxy-2,3,4,5-tetrahydrodipicolinate. L-Aspartate 4-semialdehyde + Pyruvate <=> (2S,4S)-4-Hydroxy-2,3,4,5-tetrahydrodipicolinate + H2O (R10147, EC 4.3.3.7). Catalysed by 4-hydroxy-tetrahydrodipicolinate synthase: E1956_19035, dapA (E1956_23815), E1956_27255, dapA (E1956_31780), E1956_11920.
* (2S,4S)-4-Hydroxy-2,3,4,5-tetrahydrodipicolinate => 2,3,4,5-Tetrahydrodipicolinate. 2,3,4,5-Tetrahydrodipicolinate + NAD+ + H2O <=> (2S,4S)-4-Hydroxy-2,3,4,5-tetrahydrodipicolinate + NADH + H+ (R04198, EC 1.17.1.8). Catalysed by 4-hydroxy-tetrahydrodipicolinate reductase: dapB (E1956_00815).
* (2S,4S)-4-Hydroxy-2,3,4,5-tetrahydrodipicolinate => 2,3,4,5-Tetrahydrodipicolinate. 2,3,4,5-Tetrahydrodipicolinate + NADP+ + H2O <=> (2S,4S)-4-Hydroxy-2,3,4,5-tetrahydrodipicolinate + NADPH + H+ (R04199, EC 1.17.1.8). Catalysed by 4-hydroxy-tetrahydrodipicolinate reductase: dapB.

## Other genes on the map
* asd (E1956_26660): aspartate-semialdehyde dehydrogenase [K00133; EC 1.2.1.11]
